# Vesicle trafficking > multi-pathway trafficking regulation > vesicle tethering > RAB-GTPase membrane association > RAB-GDI displacement factor (GDF) activities

Organism: Lotus japonicus
Source: MapMan bin assignment (MapMan store resource 543)

Vesicle trafficking > multi-pathway trafficking regulation > vesicle tethering > RAB-GTPase membrane association > RAB-GDI displacement factor (GDF) activities > A-class Rab-GDF protein (1):
- lotjagi1g1v0578200

Vesicle trafficking > multi-pathway trafficking regulation > vesicle tethering > RAB-GTPase membrane association > RAB-GDI displacement factor (GDF) activities > B-G-class Rab-GDF protein (6):
- lotjagi1g1v0073200
- lotjagi1g1v0713100
- lotjagi2g1v0233200
- lotjagi3g1v0024400
- lotjagi5g1v0175700
- lotjagi6g1v0110000

Vesicle trafficking > multi-pathway trafficking regulation > vesicle tethering > RAB-GTPase membrane association > RAB-GDI displacement factor (GDF) activities > H-class Rab-GDF protein (1):
- lotjagi3g1v0155700

Identifier: 22.5.2.4.3
Parent bin: Vesicle trafficking > multi-pathway trafficking regulation > vesicle tethering > RAB-GTPase membrane association
Child terms with annotated genes: Vesicle trafficking > multi-pathway trafficking regulation > vesicle tethering > RAB-GTPase membrane association > RAB-GDI displacement factor (GDF) activities > A-class Rab-GDF protein (1); Vesicle trafficking > multi-pathway trafficking regulation > vesicle tethering > RAB-GTPase membrane association > RAB-GDI displacement factor (GDF) activities > B-G-class Rab-GDF protein (6); Vesicle trafficking > multi-pathway trafficking regulation > vesicle tethering > RAB-GTPase membrane association > RAB-GDI displacement factor (GDF) activities > H-class Rab-GDF protein (1)
